# RNA polymerase - Tepidanaerobacter acetatoxydans Re1
KEGG pathway tep03020
Organism: Tepidanaerobacter acetatoxydans Re1 (Prokaryotes > Bacteria > Clostridia > Tepidanaerobacter)
The steps and any description are KEGG's general ones. This genome's genes are matched to them by orthology.
Only part of this genome's gene assignments is listed here.
Class: Genetic Information Processing > Transcription

Genes
  TepRe1_0217: DNA-directed RNA polymerase subunit alpha [K03040; EC 2.7.7.6]
